Fatty acid biosynthesis in Budvicia aquatica

Class: Lipid metabolism. Proteins placed by automatic annotation (unreviewed entries).

Member: enoyl-[acyl-carrier-protein] reductase (NADH) (EC 1.3.1.9). Genes: CRN84_15925 (A0A2C6DNB9)
  a 2,3-saturated acyl-[ACP] + NAD(+) = a (2E)-enoyl-[ACP] + NADH + H(+) [RHEA:10240]
Member: beta-ketoacyl-[acyl-carrier-protein] synthase III (EC 2.3.1.180). Genes: fabH (CRN84_16155, A0A2C6CVT0)
  malonyl-[ACP] + acetyl-CoA + H(+) = 3-oxobutanoyl-[ACP] + CO2 + CoA [RHEA:12080]
Member: 3-hydroxyacyl-[acyl-carrier-protein] dehydratase (EC 4.2.1.59); trans-2-decenoyl-[acyl-carrier-protein] isomerase (EC 5.3.3.14). Genes: fabA (CRN84_19175, A0A2C6CX99)
  a (3R)-hydroxyacyl-[ACP] = a (2E)-enoyl-[ACP] + H2O [RHEA:13097]
  (3R)-hydroxydecanoyl-[ACP] = (2E)-decenoyl-[ACP] + H2O [RHEA:41860]
  (2E)-decenoyl-[ACP] = (3Z)-decenoyl-[ACP] [RHEA:23568]
Member: 3-oxoacyl-[acyl-carrier-protein] reductase (EC 1.1.1.100). Genes: fabG (CRN84_16145, A0A2C6DNG1)
  a (3R)-hydroxyacyl-[ACP] + NADP(+) = a 3-oxoacyl-[ACP] + NADPH + H(+) [RHEA:17397]
Member: beta-ketoacyl-[acyl-carrier-protein] synthase I (EC 2.3.1.41). Genes: CRN84_11825 (A0A2C6DL90)
  a fatty acyl-[ACP] + malonyl-[ACP] + H(+) = a 3-oxoacyl-[ACP] + holo-[ACP] + CO2 [RHEA:22836]
  (3Z)-decenoyl-[ACP] + malonyl-[ACP] + H(+) = 3-oxo-(5Z)-dodecenoyl-[ACP] + holo-[ACP] + CO2 [RHEA:54940]
Member: beta-ketoacyl-[acyl-carrier-protein] synthase I (EC 2.3.1.41); beta-ketoacyl-[acyl-carrier-protein] synthase II (EC 2.3.1.179). Genes: CRN84_16135 (A0A2C6DQP3)
  a fatty acyl-[ACP] + malonyl-[ACP] + H(+) = a 3-oxoacyl-[ACP] + holo-[ACP] + CO2 [RHEA:22836]
  (9Z)-hexadecenoyl-[ACP] + malonyl-[ACP] + H(+) = 3-oxo-(11Z)-octadecenoyl-[ACP] + holo-[ACP] + CO2 [RHEA:55040]
Member: [acyl-carrier-protein] S-malonyltransferase (EC 2.3.1.39). Genes: fabD (CRN84_16150, A0A2C6DKB8)
  holo-[ACP] + malonyl-CoA = malonyl-[ACP] + CoA [RHEA:41792]
Other members. Genes: acpP (CRN84_16140, A0A2C6DHS2), accB (CRN84_25730, A0A2C6DTD3)
